1-deoxy-D-xylulose 5-phosphate biosynthesis in Gracilibacillus thailandensis

Class: Metabolic intermediate biosynthesis. Proteins placed by automatic annotation (unreviewed entries).

Sub-pathway: 1-deoxy-D-xylulose 5-phosphate from D-glyceraldehyde 3-phosphate and pyruvate
Step 1 of 1: 1-deoxy-D-xylulose-5-phosphate synthase (EC 2.2.1.7). Genes: dxs (GH885_19440, A0A6N7R5P8)
  D-glyceraldehyde 3-phosphate + pyruvate + H(+) = 1-deoxy-D-xylulose 5-phosphate + CO2 [RHEA:12605]
